A KEGG organism pathway
Organism: Methylosinus sporium (Prokaryotes > Bacteria > Alphaproteobacteria > Methylosinus)
The steps and any description are KEGG's general ones. This genome's genes are matched to them by orthology.
Only part of this genome's gene assignments is listed here.

## Reactions
- (2R)-3-Sulfolactate <=> 3-Sulfopyruvate. (2R)-3-Sulfolactate + NAD+ <=> 3-Sulfopyruvate + NADH + H+ (R07136, EC 1.1.1.37). Catalysed by malate dehydrogenase: mdh (MSP5_001848).

This pathway is Sulfoquinovose metabolism - Methylosinus sporium.
KEGG pathway mspr00566
